Glutathione biosynthesis in Tetrapisispora phaffii CBS 4417

Class: Sulfur metabolism. Proteins placed by automatic annotation (unreviewed entries).

Sub-pathway: glutathione from L-cysteine and L-glutamate
Step 1 of 2: glutamate--cysteine ligase (EC 6.3.2.2). Genes: TPHA0I00880 (TPHA_0I00880, G8BXG6)
  L-cysteine + L-glutamate + ATP = gamma-L-glutamyl-L-cysteine + ADP + phosphate + H(+) [RHEA:13285]
Step 2 of 2: glutathione synthase (EC 6.3.2.3). Genes: TPHA0H02650 (TPHA_0H02650, G8BWL7)
  gamma-L-glutamyl-L-cysteine + glycine + ATP = glutathione + ADP + phosphate + H(+) [RHEA:13557]
